# Fatty acid degradation - Hymenobacter oligotrophus
KEGG pathway hyh00071
Organism: Hymenobacter oligotrophus (Prokaryotes > Bacteria > Bacteroidota > Hymenobacter)
Derived from the reference map by orthology, which does not show that the pathway is active here.
Class: Metabolism > Lipid metabolism

[beta-Oxidation (module M00087, partly present)]
Step 1: Palmitoyl-CoA => trans-Hexadec-2-enoyl-CoA. Reaction R01279. No gene is listed for this step.
Step 2: trans-Hexadec-2-enoyl-CoA <=> (S)-3-Hydroxyhexadecanoyl-CoA. (S)-3-Hydroxyhexadecanoyl-CoA <=> trans-Hexadec-2-enoyl-CoA + H2O (R04738, EC 4.2.1.17). Catalysed by enoyl-CoA hydratase: D3Y59_05580.
Step 3: (S)-3-Hydroxyhexadecanoyl-CoA <=> 3-Oxopalmitoyl-CoA. (S)-3-Hydroxyhexadecanoyl-CoA + NAD+ <=> 3-Oxopalmitoyl-CoA + NADH + H+ (R04737, EC 1.1.1.35). Catalysed by 3-hydroxyacyl-CoA dehydrogenase: D3Y59_15405.
Step 4: 3-Oxopalmitoyl-CoA <=> Tetradecanoyl-CoA + Acetyl-CoA. Tetradecanoyl-CoA + Acetyl-CoA <=> CoA + 3-Oxopalmitoyl-CoA (R03991, EC 2.3.1.16). Catalysed by acetyl-CoA acyltransferase: D3Y59_15410.
Step 5: Tetradecanoyl-CoA => trans-Tetradec-2-enoyl-CoA. Reaction R03990. No gene is listed for this step.
Step 6: trans-Tetradec-2-enoyl-CoA <=> (S)-3-Hydroxytetradecanoyl-CoA. (S)-3-Hydroxytetradecanoyl-CoA <=> trans-Tetradec-2-enoyl-CoA + H2O (R04740, EC 4.2.1.17). Catalysed by enoyl-CoA hydratase: D3Y59_05580.
Step 7: (S)-3-Hydroxytetradecanoyl-CoA <=> 3-Oxotetradecanoyl-CoA. (S)-3-Hydroxytetradecanoyl-CoA + NAD+ <=> 3-Oxotetradecanoyl-CoA + NADH (R04739, EC 1.1.1.35). Catalysed by 3-hydroxyacyl-CoA dehydrogenase: D3Y59_15405.
Step 8: 3-Oxotetradecanoyl-CoA <=> Lauroyl-CoA + Acetyl-CoA. Lauroyl-CoA + Acetyl-CoA <=> CoA + 3-Oxotetradecanoyl-CoA (R03858, EC 2.3.1.16). Catalysed by acetyl-CoA acyltransferase: D3Y59_15410.
Step 9: Lauroyl-CoA => 2-trans-Dodecenoyl-CoA. Reaction R03857. No gene is listed for this step.
Step 10: 2-trans-Dodecenoyl-CoA <=> (S)-3-Hydroxydodecanoyl-CoA. (S)-3-Hydroxydodecanoyl-CoA <=> 2-trans-Dodecenoyl-CoA + H2O (R04170, EC 4.2.1.17). Catalysed by enoyl-CoA hydratase: D3Y59_05580.
Step 11: (S)-3-Hydroxydodecanoyl-CoA <=> 3-Oxododecanoyl-CoA. (S)-3-Hydroxydodecanoyl-CoA + NAD+ <=> 3-Oxododecanoyl-CoA + NADH + H+ (R04741, EC 1.1.1.35). Catalysed by 3-hydroxyacyl-CoA dehydrogenase: D3Y59_15405.
Step 12: 3-Oxododecanoyl-CoA <=> Decanoyl-CoA + Acetyl-CoA. Decanoyl-CoA + Acetyl-CoA <=> CoA + 3-Oxododecanoyl-CoA (R04742, EC 2.3.1.16). Catalysed by acetyl-CoA acyltransferase: D3Y59_15410.
Step 13: Decanoyl-CoA => trans-Dec-2-enoyl-CoA. Reaction R04754. No gene is listed for this step.
Step 14: trans-Dec-2-enoyl-CoA <=> (S)-Hydroxydecanoyl-CoA. (S)-Hydroxydecanoyl-CoA <=> trans-Dec-2-enoyl-CoA + H2O (R04744, EC 4.2.1.17). Catalysed by enoyl-CoA hydratase: D3Y59_05580.
Step 15: (S)-Hydroxydecanoyl-CoA <=> 3-Oxodecanoyl-CoA. (S)-Hydroxydecanoyl-CoA + NAD+ <=> 3-Oxodecanoyl-CoA + NADH + H+ (R04743, EC 1.1.1.35). Catalysed by 3-hydroxyacyl-CoA dehydrogenase: D3Y59_15405.
Step 16: 3-Oxodecanoyl-CoA <=> Octanoyl-CoA + Acetyl-CoA. Octanoyl-CoA + Acetyl-CoA <=> CoA + 3-Oxodecanoyl-CoA (R03778, EC 2.3.1.16). Catalysed by acetyl-CoA acyltransferase: D3Y59_15410.
Step 17: Octanoyl-CoA => trans-Oct-2-enoyl-CoA. Reaction R03777. No gene is listed for this step.
Step 18: trans-Oct-2-enoyl-CoA <=> (S)-3-Hydroxyoctanoyl-CoA. (S)-3-Hydroxyoctanoyl-CoA <=> trans-Oct-2-enoyl-CoA + H2O (R04746, EC 4.2.1.17). Catalysed by enoyl-CoA hydratase: D3Y59_05580.
Step 19: (S)-3-Hydroxyoctanoyl-CoA <=> 3-Oxooctanoyl-CoA. (S)-3-Hydroxyoctanoyl-CoA + NAD+ <=> 3-Oxooctanoyl-CoA + NADH + H+ (R04745, EC 1.1.1.35). Catalysed by 3-hydroxyacyl-CoA dehydrogenase: D3Y59_15405.
Step 20: 3-Oxooctanoyl-CoA <=> Hexanoyl-CoA + Acetyl-CoA. Hexanoyl-CoA + Acetyl-CoA <=> CoA + 3-Oxooctanoyl-CoA (R04747, EC 2.3.1.16). Catalysed by acetyl-CoA acyltransferase: D3Y59_15410.
Step 21: Hexanoyl-CoA => trans-Hex-2-enoyl-CoA. Reaction R04751. No gene is listed for this step.
Step 22: trans-Hex-2-enoyl-CoA <=> (S)-Hydroxyhexanoyl-CoA. (S)-Hydroxyhexanoyl-CoA <=> trans-Hex-2-enoyl-CoA + H2O (R04749, EC 4.2.1.17). Catalysed by enoyl-CoA hydratase: D3Y59_05580.
Step 23: (S)-Hydroxyhexanoyl-CoA <=> 3-Oxohexanoyl-CoA. (S)-Hydroxyhexanoyl-CoA + NAD+ <=> 3-Oxohexanoyl-CoA + NADH + H+ (R04748, EC 1.1.1.35). Catalysed by 3-hydroxyacyl-CoA dehydrogenase: D3Y59_15405.
Step 24: 3-Oxohexanoyl-CoA <=> Butanoyl-CoA + Acetyl-CoA. Acetyl-CoA + Butanoyl-CoA <=> CoA + 3-Oxohexanoyl-CoA (R01177, EC 2.3.1.16, 2.3.1.9). Catalysed by acetyl-CoA C-acetyltransferase: D3Y59_06055; acetyl-CoA acyltransferase: D3Y59_15410.
Step 25: Butanoyl-CoA => Crotonoyl-CoA. Reaction R01175. No gene is listed for this step.
Step 26: Crotonoyl-CoA <=> (S)-3-Hydroxybutanoyl-CoA. (S)-3-Hydroxybutanoyl-CoA <=> Crotonoyl-CoA + H2O (R03026, EC 4.2.1.17). Catalysed by enoyl-CoA hydratase: D3Y59_05580.
Step 27: (S)-3-Hydroxybutanoyl-CoA <=> Acetoacetyl-CoA. (S)-3-Hydroxybutanoyl-CoA + NAD+ <=> Acetoacetyl-CoA + NADH + H+ (R01975, EC 1.1.1.35). Catalysed by 3-hydroxyacyl-CoA dehydrogenase: D3Y59_15405.
Step 28: Acetoacetyl-CoA <=> Acetyl-CoA. 2 Acetyl-CoA <=> CoA + Acetoacetyl-CoA (R00238, EC 2.3.1.16, 2.3.1.9). Catalysed by acetyl-CoA C-acetyltransferase: D3Y59_06055; acetyl-CoA acyltransferase: D3Y59_15410.

[Further reactions]
* Hexadecanoic acid <=> Palmitoyl-CoA. ATP + Hexadecanoic acid + CoA <=> AMP + Palmitoyl-CoA + Diphosphate (R01280, EC 6.2.1.3). Catalysed by long-chain-fatty-acid---CoA ligase: D3Y59_03060, D3Y59_15390.
* Glutaryl-CoA => Crotonoyl-CoA. Glutaryl-CoA + FAD <=> FADH2 + Crotonoyl-CoA + CO2 (R02487, EC 1.3.8.6). Catalysed by glutaryl-CoA dehydrogenase: D3Y59_16765.
* Aldehyde <=> Fatty acid. Aldehyde + NAD+ + H2O <=> Fatty acid + NADH + H+ (R00631, EC 1.2.1.3). Catalysed by aldehyde dehydrogenase (NAD+): D3Y59_11585.

[Modules complete in this genome]
* beta-Oxidation, acyl-CoA synthesis (M00086)
